Pathway: RNA degradation - Galdieria sulphuraria
KEGG pathway gsl03018
Organism: Galdieria sulphuraria (Eukaryotes > Plants > Red algae > Bangiophyceae)
Derived from the reference map by orthology, which does not show that the pathway is active here.
Class: Genetic Information Processing > Folding, sorting and degradation

## Interactions and regulation (reference wiring, genes placed by orthology)
- Gasu_02020 [PAN2] binds Gasu_05490 [PAN3].
- Gasu_02590 [PABPC]/Gasu_47930 [PABPC] activates Gasu_05490 [PAN3] by binding.
- Gasu_02590 [PABPC]/Gasu_47930 [PABPC] activates Gasu_19750 [CNOT7_8].

## Genes
- Gasu_42580: exosome complex component CSL4 [K07573]
- Gasu_35970: exosome complex component RRP4 [K03679]
- Gasu_39660: exosome complex component RRP4 [K03681]
- Gasu_18320: exosome complex component RRP43 [K12586]
- Gasu_10080: exosome complex component MTR3, animal type [K12587]
- Gasu_08270: exosome complex component RRP42 [K12589]
- Gasu_28370: exosome complex component RRP41 [K11600]
- Gasu_05670: exosome complex component RRP46 [K12590]
- Gasu_22330: exosome complex component RRP45 [K03678]
- Gasu_19420: exosome complex exonuclease RRP6 [K12591; EC 3.1.13.-]
- Gasu_18400: hypothetical protein [K12592]
- Gasu_19780: exoribonuclease R [K18681; EC 3.1.13.-]
- Gasu_21680: DNA polymerase sigma subunit [K03514; EC 2.7.7.19]
- Gasu_41650: ATP-dependent RNA helicase [K12598; EC 5.6.2.6]
- Gasu_25900: ATP-dependent RNA helicase [K12599; EC 5.6.2.6]
- Gasu_46100: WD repeat-containing protein 61 [K12602]
- Gasu_38090: CCR4-NOT transcription complex subunit 6 [K12603; EC 3.1.13.4]
- Gasu_52400: CCR4-NOT transcription complex subunit 6 [K12603; EC 3.1.13.4]
- Gasu_10450: CCR4-NOT transcription complex subunit 1 [K12604]
- Gasu_41300: CCR4-NOT transcription complex subunit 2 isoform 1 [K12605]
- Gasu_16160: CCR4-NOT transcription complex subunit 3 [K12580]
- Gasu_21720: CCR4-NOT transcription complex subunit 4 [K10643; EC 2.3.2.27]
- Gasu_19750: CCR4-NOT transcription complex subunit 7/8 [K12581]
- Gasu_59290: CCR4-NOT transcription complex subunit 9 [K12606]
- Gasu_14270: CCR4-NOT transcription complex subunit 1 [K12607]
- Gasu_02590: RNA-binding protein [K13126]
- Gasu_47930: poly(A) binding / translation initiation factor [K13126]
- Gasu_02020: PAB-dependent poly(A)-specific ribonuclease subunit 2 [K12571; EC 3.1.13.4]
- Gasu_05490: PAB-dependent poly(A)-specific ribonuclease subunit 3 isoform 1 [K12572]
- Gasu_04870: m7G(5')pppN diphosphatase [K12611; EC 3.-.-.-]
- Gasu_36050: mRNA-decapping enzyme subunit 2 [K12613; EC 3.6.1.62]
- Gasu_44990: ATP-dependent RNA helicase [K12614; EC 5.6.2.7]
- Gasu_20780: hypothetical protein [K12617]
- Gasu_49670: 5'-3' exoribonuclease [K12618; EC 3.1.13.-]
- Gasu_52650: U6 snRNA-associated Sm-like protein LSm1 [K12620]
- Gasu_36580: U6 snRNA-associated Sm-like protein LSm2 [K12621]
- Gasu_18870: U6 snRNA-associated Sm-like protein LSm3 [K12622]
- Gasu_55930: U6 snRNA-associated Sm-like protein LSm4 isoform 1 [K12623]
- Gasu_34730: U6 snRNA-associated Sm-like protein LSm5 [K12624]
- Gasu_26270: U6 snRNA-associated Sm-like protein LSm6 isoform 1 [K12625]
- Gasu_33450: U6 snRNA-associated Sm-like protein LSm7 [K12626]
- Gasu_07120: U6 snRNA-associated Sm-like protein LSm8 [K12627]
- Gasu_21490: enolase [K01689; EC 4.2.1.11]
- Gasu_33090: polyribonucleotide nucleotidyltransferase [K00962; EC 2.7.7.8]
- Gasu_50820: polyribonucleotide nucleotidyltransferase [K00962; EC 2.7.7.8]
- Gasu_03140: 6-phosphofructokinase [K00850; EC 2.7.1.11]
- Gasu_21800: 6-phosphofructokinase isoform 1 [K00850; EC 2.7.1.11]
- Gasu_33590: 6-phosphofructokinase [K00850; EC 2.7.1.11]
- Gasu_60050: 6-phosphofructokinase [K00850; EC 2.7.1.11]
- Gasu_51530: molecular chaperone DnaK [K04043]
- Gasu_12790: chaperonin GroEL [K04077; EC 5.6.1.7]
- Gasu_12870: chaperonin GroEL [K04077; EC 5.6.1.7]
- Gasu_32760: polyphosphate kinase isoform 1 [K00937; EC 2.7.4.1]
